Amino acids and related molecules in Desulfacinum hydrothermale DSM 13146
Subsystem of EMBL GEMs Desulfacinum hydrothermale DSM 13146, a genome-scale metabolic model of Desulfacinum hydrothermale DSM 13146. It holds 15 reactions and 10 genes.
The model file names no subsystems; reactions are grouped by the subsystem or pathway that their identifiers have in BiGG, VMH, KEGG or MetaCyc, so a group may be only a fragment of its pathway.

reaction | equation | compartment | EC | gene rule | PMID
DAAOP: D alanyl aminopeptidase | D-Alanyl-D-alanine + H2O => 2 D-Alanine | extracellular space | 3.4.13.22 | WP_084058219.1 | -
DHAD3: Dihydroxy acid dehydratase  2 3 dihydroxy 3 methylpentanoate | (R)-2,3-Dihydroxy-3-methylpentanoate => H2O + R 2 Oxo 3 methylpentanoate | cytosol | - | WP_084055683.1 | -
ILEDHr: Isoleucine dehydrogenase | H2O + L-Isoleucine + NAD+ <=> H+ + NADH + Ammonium + R 2 Oxo 3 methylpentanoate | cytosol | 1.4.1.20, 1.4.1.9 | - | -
GGTAe2: Gamma glutamyltransferase | Reduced glutathione + H2O <=> Cys-Gly + L-Glutamate | extracellular space | 3.4.19, 3.4.19.13 | WP_084056643.1 | -
IGPDH_1: Imidazoleglycerol phosphate dehydratase | D-erythro-1-(Imidazol-4-yl)glycerol 3-phosphate + H+ => H2O + 3-(Imidazol-4-yl)-2-oxopropyl phosphate | cytosol | 4.2.1.19 | WP_084055635.1 | -
HSTPTr: Histidinol phosphate transaminase | L-Glutamate + 3-(Imidazol-4-yl)-2-oxopropyl phosphate => 2-Oxoglutarate + H+ + L-Histidinol phosphate | cytosol | 2.6.1.9 | WP_084057874.1 | -
IZPN_1: Imidazolonepropionase | H2O + 4-Imidazolone-5-propanoate => N-Formimidoyl-L-glutamate | cytosol | 3.5.2, 3.5.2.7 | WP_084057920.1 | -
ORNTAC_1: Ornithine transacetylase | N2-Acetyl-L-ornithine + L-Glutamate <=> N-Acetyl-L-glutamate + L Ornithine | cytosol | 2.3.1.35 | - | -
OCBT_1: Ornithine carbamoyltransferase | Carbamoyl phosphate + L Ornithine <=> L-Citrulline + H+ + Phosphate | cytosol | 2.1.3.3 | WP_084056566.1 | -
TRPAS1: Tryptophanase  L cysteine | L-Cysteine + H2O => H+ + Hydrogen sulfide + Ammonium + Pyruvate | cytosol | 4.4.1.1, 4.4.1.28, 4.4.1.8 | WP_084057141.1 | -
UNK5: 2 keto 4 methylthiobutyrate transamination | L-Aspartate + 2-keto-4-methylthiobutyrate => L-Methionine + Oxaloacetate | cytosol | - | WP_084056582.1 | -
METSR_R2: L methionine R oxide  H2O2 | Hydrogen peroxide + L-Methionine => H2O + L methionine R oxide | cytosol | - | WP_084055566.1 | -
METSR_R1: L methionine R oxide reductase  trdrd | Reduced thioredoxin + L methionine R oxide => H2O + L-Methionine + Oxidized thioredoxin | cytosol | - | WP_084055566.1 | -
METSR_S2: L methionine S oxide reductase  H2O2 | Hydrogen peroxide + L-Methionine => H2O + L Methionine S oxide | cytosol | - | WP_084055566.1 | -
METSR_S1: L methionine S oxide reductase  trdrd | Reduced thioredoxin + L Methionine S oxide => H2O + L-Methionine + Oxidized thioredoxin | cytosol | 1.8.4.13, 1.8.4.14 | WP_084055566.1 | -

Genes: WP_084058219.1, WP_084055683.1, WP_084056643.1, WP_084057874.1, WP_084055635.1, WP_084057920.1, WP_084055566.1, WP_084056566.1, WP_084057141.1, WP_084056582.1